# Coenzyme metabolism > prenylquinone biosynthesis

Organism: Sorghum bicolor
Source: MapMan bin assignment (PLAZA 5.0)

Coenzyme metabolism > prenylquinone biosynthesis > 4-hydroxybenzoate biosynthesis (5):
LOC8058452 LOC8073882 LOC8077870 LOC8079391 LOC8082428

Coenzyme metabolism > prenylquinone biosynthesis > solanesyl diphosphate synthase activities (5):
- Sobic.K001401
- LOC8061614 (solanesyl-diphosphate synthase 1, mitochondrial)
- LOC8155346 (probable solanesyl-diphosphate synthase 3, chloroplastic)
- Sobic.009G246400
- LOC8085019 (solanesyl-diphosphate synthase 1, mitochondrial)

Coenzyme metabolism > prenylquinone biosynthesis > ubiquinone biosynthesis (5):
LOC8071329 LOC8080177 LOC8081356 LOC8084454 Sobic.003G445700

Coenzyme metabolism > prenylquinone biosynthesis > plastoquinone biosynthesis (3):
LOC8071468, LOC8055688, LOC8071470

Coenzyme metabolism > prenylquinone biosynthesis > accessory protein activities (3):
LOC8060365 LOC8070313 LOC8077067

Identifier: 7.8
Parent bin: Coenzyme metabolism
Child terms with annotated genes: Coenzyme metabolism > prenylquinone biosynthesis > 4-hydroxybenzoate biosynthesis (5); Coenzyme metabolism > prenylquinone biosynthesis > solanesyl diphosphate synthase activities (5); Coenzyme metabolism > prenylquinone biosynthesis > ubiquinone biosynthesis (5); Coenzyme metabolism > prenylquinone biosynthesis > plastoquinone biosynthesis (3); Coenzyme metabolism > prenylquinone biosynthesis > accessory protein activities (3)
